# Pantothenate and CoA biosynthesis - Methanospirillum hungatei
KEGG pathway mhu00770
Organism: Methanospirillum hungatei (Prokaryotes > Archaea > Methanobacteriota > Methanospirillum)
Derived from the reference map by orthology, which does not show that the pathway is active here.
Class: Metabolism > Metabolism of cofactors and vitamins

Coenzyme A biosynthesis, archaea, 2-oxoisovalerate => 4-phosphopantoate => CoA (module M00914, partly present)
1) 3-Methyl-2-oxobutanoic acid => 2-Dehydropantoate. Reaction R01226. No gene is listed for this step.
2) 2-Dehydropantoate <=> (R)-Pantoate. Reaction R02472. No gene is listed for this step.
3) (R)-Pantoate => (R)-4-Phosphopantoate. ATP + (R)-Pantoate <=> ADP + (R)-4-Phosphopantoate (R09378, EC 2.7.1.169). Catalysed by pantoate kinase: Mhun_0831.
4) (R)-4-Phosphopantoate => D-4'-Phosphopantothenate. ATP + (R)-4-Phosphopantoate + beta-Alanine <=> AMP + Diphosphate + D-4'-Phosphopantothenate (R09379, EC 6.3.2.36). Catalysed by 4-phosphopantoate---beta-alanine ligase: Mhun_0832.
5) D-4'-Phosphopantothenate => (R)-4'-Phosphopantothenoyl-L-cysteine. CTP + D-4'-Phosphopantothenate + L-Cysteine <=> CMP + Diphosphate + (R)-4'-Phosphopantothenoyl-L-cysteine (R04231, EC 6.3.2.5). Catalysed by phosphopantothenoylcysteine decarboxylase / phosphopantothenate---cysteine ligase: Mhun_0830.
6) (R)-4'-Phosphopantothenoyl-L-cysteine => Pantetheine 4'-phosphate. (R)-4'-Phosphopantothenoyl-L-cysteine <=> Pantetheine 4'-phosphate + CO2 (R03269, EC 4.1.1.36). Catalysed by phosphopantothenoylcysteine decarboxylase / phosphopantothenate---cysteine ligase: Mhun_0830.
7) Pantetheine 4'-phosphate <=> Dephospho-CoA. ATP + Pantetheine 4'-phosphate <=> Diphosphate + Dephospho-CoA (R03035, EC 2.7.7.3). Catalysed by pantetheine-phosphate adenylyltransferase: Mhun_0620.
8) Dephospho-CoA => CoA. GTP + Dephospho-CoA <=> GDP + CoA (R12608, EC 2.7.1.237). Catalysed by GTP-dependent dephospho-CoA kinase: Mhun_2865.

Further reactions
- L-Valine <=> 3-Methyl-2-oxobutanoic acid. L-Valine + 2-Oxoglutarate <=> 3-Methyl-2-oxobutanoic acid + L-Glutamate (R01214, EC 2.6.1.42). Catalysed by branched-chain amino acid aminotransferase: Mhun_0672.
- L-Aspartate => beta-Alanine. L-Aspartate <=> beta-Alanine + CO2 (R00489, EC 4.1.1.11). Catalysed by tyrosine decarboxylase / aspartate 1-decarboxylase: Mhun_2611.
- CoA + Apo-[acyl-carrier protein] => Acyl-carrier protein + Adenosine 3',5'-bisphosphate. CoA + Apo-[acyl-carrier protein] <=> Adenosine 3',5'-bisphosphate + Acyl-carrier protein (R01625, EC 2.7.8.7). Catalysed by holo-[acyl-carrier protein] synthase: Mhun_3109, Mhun_3160.
- Pyruvate => (S)-2-Acetolactate. (S)-2-Acetolactate + CO2 <=> 2 Pyruvate (R00226, EC 2.2.1.6). Catalysed by acetolactate synthase I/II/III large subunit: Mhun_1242; acetolactate synthase I/III small subunit: Mhun_1241.
- (S)-2-Acetolactate => (R)-2,3-Dihydroxy-3-methylbutanoate. (R)-2,3-Dihydroxy-3-methylbutanoate + NADP+ <=> (S)-2-Acetolactate + NADPH + H+ (R04439, EC 1.1.1.86). Catalysed by ketol-acid reductoisomerase: Mhun_1245.
- (R)-2,3-Dihydroxy-3-methylbutanoate => 3-Methyl-2-oxobutanoic acid. (R)-2,3-Dihydroxy-3-methylbutanoate <=> 3-Methyl-2-oxobutanoic acid + H2O (R04441, EC 4.2.1.9). Catalysed by dihydroxy-acid dehydratase: Mhun_0139.

Modules complete in this genome
- Valine/isoleucine biosynthesis, pyruvate => valine / 2-oxobutanoate => isoleucine (M00019)
